AGORA2 Coprococcus eutactus ERR1022346: Reactions with no subsystem
Organism: Coprococcus eutactus ERR1022346
4 reactions and 6 genes.

reaction | equation | compartment | EC | gene rule | PMID
ATPS4: ATP synthase (four protons for one ATP) | ADP [cytosol] + 4 H+ [extracellular space] + phosphate [cytosol] → ATP [cytosol] + H2O [cytosol] + 3 H+ [cytosol] | several | 3.6.3.14 | unknown gene and ERR1022346.contigs.RAST.CDS.1711 and unknown gene and ERR1022346.contigs.RAST.CDS.1713 and unknown gene and ERR1022346.contigs.RAST.CDS.1710 and ERR1022346.contigs.RAST.CDS.1709 and ERR1022346.contigs.RAST.CDS.1712 and unknown gene | -
CYTBD: cytochrome oxidase bd (ubiquinol-8: 2 protons) | 2 H+ [cytosol] + 0.5 O2 [cytosol] + Ubiquinol-8 [cytosol] → H2O [cytosol] + 2 H+ [extracellular space] + Ubiquinone-8 [cytosol] | several | 1.10.3.14 | unknown genes and ERR1022346.contigs.RAST.CDS.674 and unknown genes | -
HYD4: hydrogen:ferredoxin oxidoreductase | Reduced ferredoxin → Oxidized ferredoxin + Hydrogen | cytosol | 1.12.7.2 | - | -
bio1 | 0.0030965 10-Formyltetrahydrofolate + 0.0030965 2-Demethylmenaquinone 8 + 0.0030965 5-Methyltetrahydrofolate + 0.0030965 acyl carrier protein + 0.025011 Peptidoglycan polymer (n subunits) + 0.0030965 Adenosylcobalamin + 0.42793 L-alanine + 0.0030965 S-Adenosyl-L-methionine + 0.2467 L-arginine + 0.20083 L-asparagine + 0.20083 L-aspartate + 40.1102 ATP + 0.0030965 calcium(2+) + 0.0030965 Chloride + 0.010648 cardiolipin (tetraoctadecanoyl, n-C18:0) + 0.010648 cardiolipin (14-methyl-hexadecanoyl, anteiso-C17) + 0.010648 cardiolipin (15-methyl-hexadecanoyl, iso-C17) + 0.0030965 CoA + 0.0030965 Co2+ + 0.084104 CTP + 0.0030965 Cu2+ + 0.076147 L-cysteine + 0.017958 dATP + 0.014085 dCTP + 0.014085 dGTP + DNA replication + 0.017958 dTTP + 0.0030965 FAD + 0.0030965 Fe2+ + 0.0030965 Fe3+ + 0.21909 L-glutamine + 0.21909 L-glutamate + 0.50987 Glycine + 0.001806 glycerol teichoic acid (n=45), linked, unsubstituted + 0.001806 glycerol teichoic acid (n=45), linked, D-ala substituted + 0.001806 glycerol teichoic acid (n=45), linked, glucose substituted + 0.0030965 Reduced glutathione + 0.13541 GTP + 35.5403 H2O + 0.079264 L-histidine + 0.2418 L-isoleucine + 0.0030965 potassium + 0.37539 L-leucine + 0.28544 L-lysine + 0.1278 L-methionine + 0.0030965 magnesium + 0.0030965 Mn2+ + 0.0030965 Menaquinone 8 + 0.0030965 NAD+ + 0.0030965 NADP+ + 0.010648 phosphatidylethanolamine (dioctadecanoyl, n-C18:0) + 0.010648 Phosphatidylethanolamine (14-methyl-hexadecanoyl, anteiso-C17) + 0.010648 Phosphatidylethanolamine (15-methyl-hexadecanoyl, iso-C17) + 0.010648 Phosphatidylglycerol (dioctadecanoyl, n-C18:0) + 0.010648 Phosphatidylglycerol (14-methyl-hexadecanoyl, anteiso-C17) + 0.010648 Phosphatidylglycerol (15-methyl-hexadecanoyl, iso-C17) + 0.15452 L-phenylalanine + 0.0030965 Protoheme + 0.18435 L-proline + Protein biosynthesis + 0.0030965 Putrescine + 0.0030965 Pyridoxal 5-phosphate + 0.0030965 Ubiquinone-8 + 0.0030965 Riboflavin + RNA transcription + 0.17946 L-serine + 0.0030965 Siroheme + 0.0030965 sulfate + 0.0030965 Spermidine + 0.001885 minor teichoic acid (acetylgalactosamine glucose phosphate, n=30) + 0.0030965 5,6,7,8-Tetrahydrofolate + 0.0030965 Thiamine diphosphate + 0.21107 L-threonine + 0.047202 L-tryptophan + 0.12068 L-tyrosine + 0.025011 Undecaprenyl diphosphate + 0.090832 UTP + 0.35223 L-valine + 0.0030965 Zinc → 0.025011 Peptidoglycan polymer (n-1 subunits) + 40 ADP + 0.0030965 apoprotein + Produced biomass + 0.0030965 Cobinamide + 0.0030965 5,6-Dimethylbenzimidazole + 40 H+ + 39.9969 phosphate + 0.48461 Diphosphate | cytosol | - | - | -